MapMan bin: Cellular respiration > pyruvate oxidation > mitochondrial pyruvate dehydrogenase complex > component E1 heterodimer > subunit alpha
Species: Vaccinium macrocarpon
Database: MapMan bin assignment (PLAZA 5.0)
Identifier: 2.2.1.1.1
Parent bin: Cellular respiration > pyruvate oxidation > mitochondrial pyruvate dehydrogenase complex > component E1 heterodimer

Genes assigned to this bin (3):
- vmacro01206
- vmacro16297
- vmacro22663
